A KEGG organism pathway
Organism: Kwoniella bestiolae (Eukaryotes > Fungi > Basidiomycetes > Tremellomycetes)
Derived from the reference map by orthology, which does not show that the pathway is active here.

## Reaction sequence 1 (genes listed for only part of it)
1. C22970 => C22971. C22970 + H2O <=> C22971 + Hexadecanoic acid (R13398, EC 3.-.-.-). Catalysed by GPI inositol-deacylase: I302_101011 (30208787).
2. C22971 => C22963. C22971 + H2O <=> C22963 + Ethanolamine phosphate (R13399, EC 3.1.-.-). Catalysed by ethanolamine phosphate phosphodiesterase: I302_101210 (30208982).
3. C22963 => C22964. C22963 + H2O <=> C22964 + Unsaturated fatty acid (R13394, EC 3.1.1.-). Catalysed by post-GPI attachment to proteins factor 3: I302_102494 (30205584).
4. C22964 => C22965. Reaction R13396. No gene is listed for this step.

## Further reactions
- 1-Phosphatidyl-D-myo-inositol => (GlcNAc)1 (Ino-P)1. UDP-N-acetyl-D-glucosamine + 1-Phosphatidyl-D-myo-inositol <=> UDP + G00143 (R05916, EC 2.4.1.198). Catalysed by phosphatidylinositol N-acetylglucosaminyltransferase subunit A: I302_106518 (30210621); phosphatidylinositol N-acetylglucosaminyltransferase subunit H: I302_101561 (30204643); phosphatidylinositol N-acetylglucosaminyltransferase subunit C: I302_101677 (30204753); phosphatidylinositol N-acetylglucosaminyltransferase subunit Q: I302_102248 (30205336); phosphatidylinositol N-acetylglucosaminyltransferase subunit P: I302_100841 (30208613); dolichol phosphate-mannose biosynthesis regulatory protein: I302_100442 (30208217).
- (GlcNAc)1 (Ino-P)1 => (GlcN)1 (Ino-P)1. G00143 + H2O <=> G00144 + Acetate (R05917, EC 3.5.1.89). Catalysed by N-acetylglucosaminylphosphatidylinositol deacetylase: I302_102437 (30205527).
- (GlcN)1 (Ino(acyl)-P)1 => (GlcN)1 (Ino(acyl)-P)1 (Man)1. Dolichyl phosphate D-mannose + G00145 <=> Dolichyl phosphate + G00146 (R05919, EC 2.4.1.-). Catalysed by GPI mannosyltransferase 1 subunit M: I302_104991 (30213336).
- (GlcN)1 (Ino(acyl)-P)1 (Man)1 <=> (GlcN)1 (Ino(acyl)-P)1 (Man)2. G00146 + Dolichyl phosphate D-mannose <=> G13128 + Dolichyl phosphate (R12350, EC 2.4.1.-). Catalysed by GPI mannosyltransferase 2: I302_104242 (30207350).
- (GlcN)1 (Ino(acyl)-P)1 (Man)2 (EtN)1 (P)1 => (GlcN)1 (Ino(acyl)-P)1 (Man)3 (EtN)1 (P)1. Dolichyl phosphate D-mannose + G00148 <=> Dolichyl phosphate + G00149 (R05922, EC 2.4.1.-). Catalysed by GPI mannosyltransferase 3: I302_103633 (30206736).
- (GlcN)1 (Ino(acyl)-P)1 (Man)3 (EtN)1 (P)1 => (GlcN)1 (Ino(acyl)-P)1 (Man)3 (EtN)2 (P)2. Phosphatidylethanolamine + G00149 <=> 1,2-Diacyl-sn-glycerol + G13044 (R08107, EC 2.7.-.-). Catalysed by GPI ethanolamine phosphate transferase 2/3 subunit F: I302_102721 (30205813).
- (GlcN)1 (Ino(acyl)-P)1 (Man)3 (EtN)2 (P)2 => (GlcN)1 (Ino(acyl)-P)1 (Man)3 (EtN)3 (P)3. Phosphatidylethanolamine + G13044 <=> 1,2-Diacyl-sn-glycerol + G13152 (R12702, EC 2.7.-.-). Catalysed by GPI ethanolamine phosphate transferase 2/3 subunit F: I302_102721.
- Dolichyl phosphate D-mannose + (GlcN)1 (Ino(acyl)-P)1 (Man)3 (EtN)1 (P)1 => (GlcN)1 (Ino(acyl)-P)1 (Man)4 (EtN)1 (P)1. Dolichyl phosphate D-mannose + G00149 <=> Dolichyl phosphate + G00140 (R07129, EC 2.4.1.-). Catalysed by GPI mannosyltransferase 4: I302_102323 (30205414).
- (GlcN)1 (Ino(acyl)-P)1 (Man)4 (EtN)1 (P)1 + Phosphatidylethanolamine => (GlcN)1 (Ino(acyl)-P)1 (Man)4 (EtN)2 (P)2. Phosphatidylethanolamine + G00140 <=> 1,2-Diacyl-sn-glycerol + G00141 (R05923, EC 2.7.-.-). Catalysed by GPI ethanolamine phosphate transferase 2/3 subunit F: I302_102721.
- (GlcN)1 (Ino(acyl)-P)1 (Man)4 (EtN)2 (P)2 + Phosphatidylethanolamine => (GlcN)1 (Ino(acyl)-P)1 (Man)4 (EtN)3 (P)3. Phosphatidylethanolamine + G00141 <=> 1,2-Diacyl-sn-glycerol + G00151 (R05924, EC 2.7.-.-). Catalysed by GPI ethanolamine phosphate transferase 2/3 subunit F: I302_102721.
- C22972 => Hexadecanoic acid + C22966. C22972 + H2O <=> C22966 + Hexadecanoic acid (R12687, EC 3.-.-.-). Catalysed by GPI inositol-deacylase: I302_101011.
- C22966 => C22967. C22966 + H2O <=> C22967 + Unsaturated fatty acid (R13395, EC 3.1.1.-). Catalysed by post-GPI attachment to proteins factor 3: I302_102494.
- Cerotoyl-CoA + C22967 => C22968. C22967 + Cerotoyl-CoA <=> C22968 + CoA (R13397). Catalysed by membrane-bound O-acyltransferase GUP1_2: I302_101511 (30204594).

## Other genes on the map
- I302_106308 (30209831): GPI-anchor transamidase subunit GAA1 [K05289]
- I302_101180 (30208953): GPI-anchor transamidase subunit K [K05290]
- I302_101400 (30204481): GPI-anchor transamidase subunit S [K05291]
- I302_107386 (30211275): GPI-anchor transamidase subunit T [K05292]
- I302_106097 (30209622): GPI-anchor transamidase subunit U [K05293]

Name of this pathway: Glycosylphosphatidylinositol (GPI)-anchor biosynthesis - Kwoniella bestiolae
KEGG pathway kbi00563
Class: Metabolism > Glycan biosynthesis and metabolism

Cell surface proteins can be attached to the cell membrane via the glycolipid structure called glycosylphosphatidylinositol (GPI) anchor. Hundreds of GPI-anchored proteins have been identified in many eukaryotes ranging from protozoa and fungi to mammals. All protein-linked GPI anchors share a common core structure, characterized by the substructure Man (a1-4) GlcN (a1-6) myo-inositol-1P-lipid. Biosynthesis of GPI anchors proceeds in three stages: (i) preassembly of a GPI precursor in the ER membrane, (ii) attachment of the GPI to the C-terminus of a newly synthesized protein in the lumen of the ER, and (iii) lipid remodeling and/or carbohydrate side-chain modifications in the ER and the Golgi. Defects of GPI anchor biosynthesis gene result in a genetic disorder, paroxysmal nocturnal hemoglobinuria.
